Galactose metabolism in Formicincola oecophyllae

Class: Carbohydrate metabolism. Proteins placed by automatic annotation (unreviewed entries).

Member: UDP-glucose 4-epimerase (EC 5.1.3.2). Genes: galE (E3E12_04625, A0A4Y6UED5)
  UDP-alpha-D-glucose = UDP-alpha-D-galactose [RHEA:22168]
